Retinol metabolism in Haliangium ochraceum (strain DSM 14365 / JCM 11303 / SMP-2)
Subsystem of Path2Models BMID000000140992, a genome-scale metabolic model of Haliangium ochraceum (strain DSM 14365 / JCM 11303 / SMP-2). It holds 4 reactions and 6 genes.
The model assigns no subsystems; reactions are grouped by the KEGG pathway of their KEGG reaction, so a group may be only a fragment of its pathway. Arrows are two-way because the pipeline did not curate directions.

1. retinol:NAD+ oxidoreductase, EC 1.1.1.1, 1.1.1.105
   H(+) + NADH(2-) + retinal <-> all-trans-retinol + NAD(+)  (intracellular)
   Genes: Hoch_5737
   KEGG R02124

2. retinol: NADP+ oxidoreductase, EC 1.1.1.-, 1.1.1.105, 1.1.1.300
   H(+) + retinal + NADPH <-> all-trans-retinol + NADP(+)  (intracellular)
   Genes: Hoch_5737
   KEGG R08379

3. all-trans-13,14-dihydroretinol:acceptor 13,14-oxidoreductas, EC 1.3.99.23
   AH2 + all-trans-retinol <-> all-trans-13,14-dihydroretinol + an oxidized electron acceptor  (intracellular)
   Genes: MetaCyc_GI43_3029_MONOMER
   KEGG R07163

4. retinyl-palmitate palmitohydrolase, EC 3.1.1.-, 3.1.1.1, 3.1.1.13, 3.1.1.21, 3.1.1.3, 3.1.1.64
   H2O + all-trans-retinyl palmitate <-> H(+) + palmitate + all-trans-retinol  (intracellular)
   Genes: MetaCyc_GI43_1885_MONOMER or MetaCyc_GI43_5212_MONOMER or MetaCyc_GI43_6248_MONOMER or MetaCyc_GI43_4814_MONOMER
   KEGG R02368